A KEGG organism pathway
Organism: Spirosoma endbachense (Prokaryotes > Bacteria > Bacteroidota > Spirosoma)
Projected from a reference pathway through KEGG orthologs, so not all of it need apply to this organism.

[Interactions and regulation (reference wiring, genes placed by orthology)]
  GJR95_13480 [moaD] binds moeB.
  GJR95_13480 [moaD] activates GJR95_13485 [MOCS2B].
  GJR95_01105 [iscS] activates moeB.

[Genes]
  GJR95_01105: aminotransferase class V-fold PLP-dependent enzyme [K04487; EC 2.8.1.7]
  mnmA (GJR95_16420): tRNA 2-thiouridine(34) synthase MnmA [K00566; EC 2.8.1.13]
  GJR95_13485: molybdenum cofactor biosynthesis protein MoaE [K03635; EC 2.8.1.12]
  moaA (GJR95_12910): GTP 3',8-cyclase MoaA [K03639; EC 4.1.99.22]
  GJR95_13480: MoaD family protein [K03636]
  moeB (GJR95_02265): molybdopterin-synthase adenylyltransferase MoeB [K21147; EC 2.7.7.80, 2.7.7.-, 2.8.1.11, 2.8.1.-]
  moeB (GJR95_21320): molybdopterin-synthase adenylyltransferase MoeB [K21147; EC 2.7.7.80, 2.7.7.-, 2.8.1.11, 2.8.1.-]
  moaC (GJR95_33290): cyclic pyranopterin monophosphate synthase MoaC [K03637; EC 4.6.1.17]
  GJR95_27850: molybdopterin adenylyltransferase [K03831; EC 2.7.7.75]
  thiS (GJR95_02240): sulfur carrier protein ThiS [K03154]

Name of this pathway: Sulfur relay system - Spirosoma endbachense
KEGG pathway senf04122
Class: Genetic Information Processing > Folding, sorting and degradation
